Asparagine biosynthesis in Bacteriovorax stolpii DSM 12778

Genome GCF_002872415.1 (Bdellovibrionota); 1 of 2 orthologous groups present.

- AsnB, Asparagine synthetase B (glutamine-hydrolyzing) (COG0367; EC 6.3.5.4): C0V70_RS09095 (WP_102243547.1, 537 aa)
  L-aspartate + L-glutamine + ATP + H2O = L-asparagine + L-glutamate + AMP + diphosphate + H(+)
Not found in this genome: AsnA (COG2502)
